Pyrimidine metabolism - Ensifer sp. PDNC004
KEGG pathway enp00240
Organism: Ensifer sp. PDNC004 (Prokaryotes > Bacteria > Alphaproteobacteria > Ensifer)
Derived from the reference map by orthology, which does not show that the pathway is active here.
Class: Metabolism > Nucleotide metabolism

Pyrimidine degradation, uracil => beta-alanine, thymine => 3-aminoisobutanoate (module M00046, complete in this genome):
1. Uracil <=> 5,6-Dihydrouracil. 5,6-Dihydrouracil + NAD+ <=> Uracil + NADH + H+ (R00977, EC 1.3.1.1). Catalysed by dihydropyrimidine dehydrogenase (NAD+) subunit PreT: JVX98_26755; dihydropyrimidine dehydrogenase (NAD+) subunit PreA: preA (JVX98_26750).
2. 5,6-Dihydrouracil <=> 3-Ureidopropionate. 5,6-Dihydrouracil + H2O <=> 3-Ureidopropionate (R02269, EC 3.5.2.2). Catalysed by dihydropyrimidinase: hydA (JVX98_26715).
3. 3-Ureidopropionate => beta-Alanine. 3-Ureidopropionate + H2O <=> beta-Alanine + CO2 + Ammonia (R00905, EC 3.5.1.6). Catalysed by beta-ureidopropionase / N-carbamoyl-L-amino-acid hydrolase: JVX98_02530, JVX98_06195, JVX98_08335, JVX98_26720, JVX98_28775.
4. New starting compound: Thymine <=> (R)-5,6-Dihydrothymine. (R)-5,6-Dihydrothymine + NAD+ <=> Thymine + NADH + H+ (R11026, EC 1.3.1.1). Catalysed by dihydropyrimidine dehydrogenase (NAD+) subunit PreT: JVX98_26755; dihydropyrimidine dehydrogenase (NAD+) subunit PreA: preA.
5. (R)-5,6-Dihydrothymine <=> (R)-3-Ureidoisobutyrate. (R)-5,6-Dihydrothymine + H2O <=> (R)-3-Ureidoisobutyrate (R03055, EC 3.5.2.2). Catalysed by dihydropyrimidinase: hydA.
6. (R)-3-Ureidoisobutyrate => (R)-3-Amino-2-methylpropanoate. (R)-3-Ureidoisobutyrate + H2O <=> (R)-3-Amino-2-methylpropanoate + CO2 + Ammonia (R04666, EC 3.5.1.6). Catalysed by beta-ureidopropionase / N-carbamoyl-L-amino-acid hydrolase: JVX98_02530, JVX98_06195, JVX98_08335, JVX98_26720, JVX98_28775.

Pyrimidine deoxyribonucleotide biosynthesis, UDP => dTTP (module M00938, complete in this genome):
1. UDP => dUDP. dUDP + Thioredoxin disulfide + H2O <=> Thioredoxin + UDP (R02018, EC 1.17.4.1). Catalysed by ribonucleoside-diphosphate reductase alpha chain: nrdE (JVX98_05905), JVX98_12660; ribonucleoside-diphosphate reductase beta chain: nrdF (JVX98_05900).
2. dUDP <=> dUTP. ATP + dUDP <=> ADP + dUTP (R02331, EC 2.7.4.6). Catalysed by nucleoside-diphosphate kinase: ndk (JVX98_16135).
3. dUTP => dUMP. dUTP + H2O <=> dUMP + Diphosphate (R02100, EC 3.6.1.23). Catalysed by dUTP diphosphatase: dut (JVX98_20720).
4. dUMP => dTMP. dUMP + 5,10-Methylenetetrahydrofolate <=> Dihydrofolate + dTMP (R02101, EC 2.1.1.45). Catalysed by thymidylate synthase: JVX98_09020.
5. dTMP => dTDP. ATP + dTMP <=> ADP + dTDP (R02094, EC 2.7.4.9). Catalysed by dTMP kinase: JVX98_12425.
6. dTDP <=> dTTP. ATP + dTDP <=> ADP + dTTP (R02093, EC 2.7.4.6). Catalysed by nucleoside-diphosphate kinase: ndk.

Pyrimidine ribonucleotide biosynthesis, UMP => UDP/UTP,CDP/CTP (module M00052, complete in this genome):
1. UMP <=> UDP. ATP + UMP <=> ADP + UDP (R00158, EC 2.7.4.22). Catalysed by uridylate kinase: JVX98_14275.
2. UDP <=> UTP. ATP + UDP <=> ADP + UTP (R00156, EC 2.7.4.6). Catalysed by nucleoside-diphosphate kinase: ndk.
3. UTP => CTP. ATP + UTP + Ammonia <=> ADP + Orthophosphate + CTP (R00571, EC 6.3.4.2). Catalysed by CTP synthase: JVX98_14620. Alternatively: ATP + UTP + L-Glutamine + H2O <=> ADP + Orthophosphate + CTP + L-Glutamate (R00573, EC 6.3.4.2). Catalysed by CTP synthase: JVX98_14620.
4. CTP <=> CDP. ATP + CDP <=> ADP + CTP (R00570, EC 2.7.4.6). Catalysed by nucleoside-diphosphate kinase: ndk.

Deoxyribonucleotide biosynthesis, ADP/GDP/CDP/UDP => dATP/dGTP/dCTP/dUTP (module M00053, complete in this genome):
1. ADP => dADP. dADP + Thioredoxin disulfide + H2O <=> Thioredoxin + ADP (R02017, EC 1.17.4.1). Catalysed by ribonucleoside-diphosphate reductase alpha chain: nrdE, JVX98_12660; ribonucleoside-diphosphate reductase beta chain: nrdF.
2. dADP => dATP. ATP + dADP <=> ADP + dATP (R01137, EC 2.7.4.6). Catalysed by nucleoside-diphosphate kinase: ndk.
3. New starting compound: GDP => dGDP. dGDP + Thioredoxin disulfide + H2O <=> GDP + Thioredoxin (R02019, EC 1.17.4.1). Catalysed by ribonucleoside-diphosphate reductase alpha chain: nrdE, JVX98_12660; ribonucleoside-diphosphate reductase beta chain: nrdF.
4. dGDP => dGTP. ATP + dGDP <=> ADP + dGTP (R01857, EC 2.7.4.6). Catalysed by nucleoside-diphosphate kinase: ndk.
5. New starting compound: CDP => dCDP. dCDP + Thioredoxin disulfide + H2O <=> Thioredoxin + CDP (R02024, EC 1.17.4.1). Catalysed by ribonucleoside-diphosphate reductase alpha chain: nrdE, JVX98_12660; ribonucleoside-diphosphate reductase beta chain: nrdF.
6. dCDP <=> dCTP. ATP + dCDP <=> ADP + dCTP (R02326, EC 2.7.4.6). Catalysed by nucleoside-diphosphate kinase: ndk.
7. New starting compound: UDP => dUDP. Reaction R02018 (nrdE, JVX98_12660, nrdF), as in step 1 of module M00938.
8. dUDP <=> dUTP. Reaction R02331 (ndk), as in step 2 of module M00938.

De novo pyrimidine biosynthesis, glutamine (+ PRPP) => UMP (module M00051, partly present):
1. L-Glutamine => Carbamoyl phosphate. 2 ATP + L-Glutamine + HCO3- + H2O <=> 2 ADP + Orthophosphate + L-Glutamate + Carbamoyl phosphate (R00575, EC 6.3.5.5). Catalysed by carbamoyl-phosphate synthase large subunit: JVX98_07345, carB (JVX98_12540), JVX98_27015; carbamoyl-phosphate synthase small subunit: carA (JVX98_28040).
2. Carbamoyl phosphate => N-Carbamoyl-L-aspartate. Carbamoyl phosphate + L-Aspartate <=> Orthophosphate + N-Carbamoyl-L-aspartate (R01397, EC 2.1.3.2). Catalysed by aspartate carbamoyltransferase catalytic subunit: JVX98_15365.
3. N-Carbamoyl-L-aspartate <=> (S)-Dihydroorotate. (S)-Dihydroorotate + H2O <=> N-Carbamoyl-L-aspartate (R01993, EC 3.5.2.3). Catalysed by dihydroorotase: JVX98_04460, JVX98_15370, pyrC (JVX98_19995).
4. (S)-Dihydroorotate <=> Orotate. (S)-Dihydroorotate + Quinone <=> Orotate + Hydroquinone (R01868, EC 1.3.5.2). Catalysed by dihydroorotate dehydrogenase: JVX98_19640.
5. Orotate + 5-Phospho-alpha-D-ribose 1-diphosphate <=> Orotidine 5'-phosphate. Orotidine 5'-phosphate + Diphosphate <=> Orotate + 5-Phospho-alpha-D-ribose 1-diphosphate (R01870, EC 2.4.2.10). Catalysed by orotate phosphoribosyltransferase: JVX98_19990.
6. Orotidine 5'-phosphate => UMP. Orotidine 5'-phosphate <=> UMP + CO2 (R00965, EC 4.1.1.23). Catalysed by orotidine-5'-phosphate decarboxylase: pyrF (JVX98_20820).

Further reactions:
  Uracil => (Z)-3-Ureidoacrylate peracid. Uracil + Reduced FMN + Oxygen <=> (Z)-3-Ureidoacrylate peracid + FMN (R09936, EC 1.14.99.46). Catalysed by flavin reductase: JVX98_04950.
  3-Oxopropanoate => 3-Hydroxypropanoate. 3-Hydroxypropanoate + NADP+ <=> 3-Oxopropanoate + NADPH + H+ (R09289, EC 1.1.1.-). Catalysed by 3-hydroxypropanoate dehydrogenase: JVX98_29995.
  Uracil => UMP. UMP + Diphosphate <=> Uracil + 5-Phospho-alpha-D-ribose 1-diphosphate (R00966, EC 2.4.2.9). Catalysed by uracil phosphoribosyltransferase: upp (JVX98_22095).
  UMP => Uridine. UMP + H2O <=> Uridine + Orthophosphate (R00963, EC 3.1.3.5). Catalysed by 5'/3'-nucleotidase: surE (JVX98_14095); 5'-nucleotidase / UDP-sugar diphosphatase: JVX98_25135.
  Uracil <=> Pseudouridine 5'-phosphate. Uracil + D-Ribose 5-phosphate <=> Pseudouridine 5'-phosphate + H2O (R01055, EC 4.2.1.70). Catalysed by pseudouridylate synthase: JVX98_11990.
  dUMP => dUDP. ATP + dUMP <=> ADP + dUDP (R02098, EC 2.7.4.9). Catalysed by dTMP kinase: JVX98_12425.
  dUMP => Deoxyuridine. dUMP + H2O <=> Deoxyuridine + Orthophosphate (R02102, EC 3.1.3.5, 3.1.3.89). Catalysed by 5'/3'-nucleotidase: surE; 5'-nucleotidase: JVX98_16455; 5'-nucleotidase / UDP-sugar diphosphatase: JVX98_25135.
  Deoxyuridine => dUMP. ATP + Deoxyuridine <=> ADP + dUMP (R02099, EC 2.7.1.21). Catalysed by thymidine kinase: JVX98_27560.
  Deoxyuridine <=> Uracil. Deoxyuridine + Orthophosphate <=> Uracil + 2-Deoxy-D-ribose 1-phosphate (R02484, EC 2.4.2.4). Catalysed by thymidine phosphorylase: deoA (JVX98_22105).
  dTMP => Thymidine. dTMP + H2O <=> Thymidine + Orthophosphate (R01569, EC 3.1.3.5, 3.1.3.89). Catalysed by 5'/3'-nucleotidase: surE; 5'-nucleotidase: JVX98_16455; 5'-nucleotidase / UDP-sugar diphosphatase: JVX98_25135.
  Thymidine => dTMP. ATP + Thymidine <=> ADP + dTMP (R01567, EC 2.7.1.21). Catalysed by thymidine kinase: JVX98_27560.
  Thymidine <=> Thymine + 2-Deoxy-D-ribose 1-phosphate. Thymidine + Orthophosphate <=> Thymine + 2-Deoxy-D-ribose 1-phosphate (R01570, EC 2.4.2.4). Catalysed by thymidine phosphorylase: deoA.
  dTTP => dTMP. dTTP + H2O <=> dTMP + Diphosphate (R11323, EC 3.6.1.9, 3.6.1.-). Catalysed by nucleoside triphosphate diphosphatase: mazG (JVX98_14455); nucleoside triphosphate pyrophosphatase: JVX98_19425, JVX98_22520.
  UTP => UMP. UTP + H2O <=> UMP + Diphosphate (R00662, EC 3.6.1.9, 3.6.1.-). Catalysed by nucleoside triphosphate diphosphatase: mazG; nucleoside triphosphate pyrophosphatase: JVX98_19425, JVX98_22520.
  CTP => CMP. CTP + H2O <=> CMP + Diphosphate (R00515, EC 3.6.1.9, 3.6.1.-). Catalysed by nucleoside triphosphate diphosphatase: mazG; nucleoside triphosphate pyrophosphatase: JVX98_19425, JVX98_22520.
  Cytosine => Uracil. Cytosine + H2O <=> Uracil + Ammonia (R00974, EC 3.5.4.1). Catalysed by cytosine/creatinine deaminase: JVX98_04995, JVX98_28875.
  CMP => Cytidine. CMP + H2O <=> Cytidine + Orthophosphate (R00511, EC 3.1.3.5). Catalysed by 5'/3'-nucleotidase: surE; 5'-nucleotidase / UDP-sugar diphosphatase: JVX98_25135.
  CMP <=> CDP. ATP + CMP <=> ADP + CDP (R00512, EC 2.7.4.25). Catalysed by CMP/dCMP kinase: JVX98_21395.
  dCMP => Deoxycytidine. dCMP + H2O <=> Deoxycytidine + Orthophosphate (R01664, EC 3.1.3.5, 3.1.3.89). Catalysed by 5'/3'-nucleotidase: surE; 5'-nucleotidase: JVX98_16455; 5'-nucleotidase / UDP-sugar diphosphatase: JVX98_25135.
  dCMP <=> dCDP. ATP + dCMP <=> ADP + dCDP (R01665, EC 2.7.4.25). Catalysed by CMP/dCMP kinase: JVX98_21395.
  2'-Deoxy-5-hydroxymethylcytidine-5'-diphosphate => 2'-Deoxy-5-hydroxymethylcytidine-5'-triphosphate. 2'-Deoxy-5-hydroxymethylcytidine-5'-diphosphate + ATP <=> 2'-Deoxy-5-hydroxymethylcytidine-5'-triphosphate + ADP (R00139, EC 2.7.4.6). Catalysed by nucleoside-diphosphate kinase: ndk.
  Deoxycytidine => Deoxyuridine. Deoxycytidine + H2O <=> Deoxyuridine + Ammonia (R02485, EC 3.5.4.5). Catalysed by cytidine deaminase: JVX98_22115.
  dCTP => dUTP. dCTP + H2O <=> dUTP + Ammonia (R02325, EC 3.5.4.13). Catalysed by dCTP deaminase: JVX98_19790.
  Cytidine => Uridine. Cytidine + H2O <=> Uridine + Ammonia (R01878, EC 3.5.4.5). Catalysed by cytidine deaminase: JVX98_22115.
  5-Methylcytosine => Thymine. 5-Methylcytosine + H2O <=> Thymine + Ammonia (R01411, EC 3.5.4.1). Catalysed by cytosine/creatinine deaminase: JVX98_04995, JVX98_28875.
  2',3'-Cyclic UMP => 3'-UMP. 2',3'-Cyclic UMP + H2O <=> 3'-UMP (R03538, EC 3.1.4.16). Catalysed by 2',3'-cyclic-nucleotide 2'-phosphodiesterase / 3'-nucleotidase: JVX98_13550; 2',3'-cyclic-nucleotide 2'-phosphodiesterase: JVX98_25425.
  3'-UMP => Uridine. 3'-UMP + H2O <=> Uridine + Orthophosphate (R01877, EC 3.1.3.6). Catalysed by 2',3'-cyclic-nucleotide 2'-phosphodiesterase / 3'-nucleotidase: JVX98_13550; 5'/3'-nucleotidase: surE.
  2',3'-Cyclic CMP => 3'-CMP. 2',3'-Cyclic CMP + H2O <=> 3'-CMP (R03929, EC 3.1.4.16). Catalysed by 2',3'-cyclic-nucleotide 2'-phosphodiesterase / 3'-nucleotidase: JVX98_13550; 2',3'-cyclic-nucleotide 2'-phosphodiesterase: JVX98_25425.
  3'-CMP => Cytidine. 3'-CMP + H2O <=> Cytidine + Orthophosphate (R02370, EC 3.1.3.6). Catalysed by 2',3'-cyclic-nucleotide 2'-phosphodiesterase / 3'-nucleotidase: JVX98_13550; 5'/3'-nucleotidase: surE.

Compounds on the reference map, across all species:
UDP; DNA; RNA; CMP; CTP; L-Glutamine; UTP; Urea; beta-Alanine; UMP; Uracil; CDP; 5-Phospho-alpha-D-ribose 1-diphosphate; Carbamoyl phosphate; Thymine; Thymidine; 3-Oxopropanoate; dCMP; Orotate; Uridine; (S)-Dihydroorotate; dTDP; dTMP; dUMP; Cytosine; Malonate; 5,6-Dihydrouracil; N-Carbamoyl-L-aspartate; dCTP; dTTP; dUTP; Cytidine; Deoxyuridine; 2-Deoxy-D-ribose 1-phosphate; dCDP; Barbiturate; Deoxycytidine; 3',5'-Cyclic CMP; 3-Hydroxypropanoate; Orotidine 5'-phosphate; Pseudouridine 5'-phosphate; (R)-3-Amino-2-methylpropanoate; dUDP; 3'-UMP; Carbamate; Pseudouridine; Methylmalonate; 2',3'-Cyclic CMP; 2',3'-Cyclic UMP; 5-Methylcytosine; 3-Ureidopropionate; 5-Hydroxymethyldeoxycytidylate; 5-Methylbarbiturate; 3'-CMP; P1,P4-Bis(5'-uridyl) tetraphosphate; 2'-Deoxy-5-hydroxymethylcytidine-5'-diphosphate; 2'-Deoxy-5-hydroxymethylcytidine-5'-triphosphate; 3-Oxo-3-ureidopropanoate; (Z)-3-Ureidoacrylate peracid; (Z)-3-Peroxyaminoacrylate; Aminoacrylate; Ureidoacrylate; 3-Oxo-3-ureidoisobutyrate; (R)-5,6-Dihydrothymine; (R)-3-Ureidoisobutyrate; 3',5'-Cyclic UMP

Modules complete in this genome:
  Pyrimidine degradation, uracil => beta-alanine, thymine => 3-aminoisobutanoate (M00046)
  Pyrimidine ribonucleotide biosynthesis, UMP => UDP/UTP,CDP/CTP (M00052)
  Deoxyribonucleotide biosynthesis, ADP/GDP/CDP/UDP => dATP/dGTP/dCTP/dUTP (M00053)
  Pyrimidine deoxyribonucleotide biosynthesis, UDP => dTTP (M00938)

Related pathways:
  Pentose phosphate pathway; Arginine biosynthesis; Alanine, aspartate and glutamate metabolism; Valine, leucine and isoleucine degradation; beta-Alanine metabolism
